Pantothenate and CoA biosynthesis - Paraperibacillus marinus
KEGG pathway pmaf00770
Organism: Paraperibacillus marinus (Prokaryotes > Bacteria > Bacilli > Paraperibacillus)
Genes are placed on KEGG's reference pathway by orthology. The organism may not use every step.
Only part of this genome's gene assignments is listed here.
Class: Metabolism > Metabolism of cofactors and vitamins

Pantothenate biosynthesis, valine/L-aspartate => pantothenate (module M00119, complete in this genome):
1) L-Valine <=> 3-Methyl-2-oxobutanoic acid. Reaction R01214.
2) 3-Methyl-2-oxobutanoic acid => 2-Dehydropantoate. 5,10-Methylenetetrahydrofolate + 3-Methyl-2-oxobutanoic acid + H2O <=> Tetrahydrofolate + 2-Dehydropantoate (R01226, EC 2.1.2.11). Catalysed by 3-methyl-2-oxobutanoate hydroxymethyltransferase: panB (V1498_08100).
3) 2-Dehydropantoate <=> (R)-Pantoate. Reaction R02472.
4) New starting compound: L-Aspartate => beta-Alanine. L-Aspartate <=> beta-Alanine + CO2 (R00489, EC 4.1.1.11). Catalysed by aspartate 1-decarboxylase: panD (V1498_08110).
5) (R)-Pantoate + beta-Alanine => Pantothenate. ATP + (R)-Pantoate + beta-Alanine <=> AMP + Diphosphate + Pantothenate (R02473, EC 6.3.2.1). Catalysed by pantoate--beta-alanine ligase: panC (V1498_08105).

Coenzyme A biosynthesis, pantothenate => CoA (module M00120, complete in this genome):
1) Pantothenate => D-4'-Phosphopantothenate. ATP + Pantothenate <=> ADP + D-4'-Phosphopantothenate (R03018, EC 2.7.1.33). Catalysed by type II pantothenate kinase: coaW (V1498_11685).
2) D-4'-Phosphopantothenate => (R)-4'-Phosphopantothenoyl-L-cysteine. Reaction R04230 or R04231.
3) (R)-4'-Phosphopantothenoyl-L-cysteine => Pantetheine 4'-phosphate. Reaction R03269.
4) Pantetheine 4'-phosphate <=> Dephospho-CoA. ATP + Pantetheine 4'-phosphate <=> Diphosphate + Dephospho-CoA (R03035, EC 2.7.7.3). Catalysed by pantetheine-phosphate adenylyltransferase: coaD (V1498_14935).
5) Dephospho-CoA => CoA. ATP + Dephospho-CoA <=> ADP + CoA (R00130, EC 2.7.1.24). Catalysed by dephospho-CoA kinase: coaE (V1498_05200).

Further reactions:
* CoA + Apo-[acyl-carrier protein] => Acyl-carrier protein + Adenosine 3',5'-bisphosphate. CoA + Apo-[acyl-carrier protein] <=> Adenosine 3',5'-bisphosphate + Acyl-carrier protein (R01625, EC 2.7.8.7). Catalysed by holo-[acyl-carrier protein] synthase: acpS (V1498_01350).
* Pyruvate => (S)-2-Acetolactate. (S)-2-Acetolactate + CO2 <=> 2 Pyruvate (R00226, EC 2.2.1.6). Catalysed by acetolactate synthase I/III small subunit: ilvN (V1498_05485).
* (S)-2-Acetolactate => (R)-2,3-Dihydroxy-3-methylbutanoate. (R)-2,3-Dihydroxy-3-methylbutanoate + NADP+ <=> (S)-2-Acetolactate + NADPH + H+ (R04439, EC 1.1.1.86). Catalysed by ketol-acid reductoisomerase: ilvC (V1498_05490).
* (R)-2,3-Dihydroxy-3-methylbutanoate => 3-Methyl-2-oxobutanoic acid. (R)-2,3-Dihydroxy-3-methylbutanoate <=> 3-Methyl-2-oxobutanoic acid + H2O (R04441, EC 4.2.1.9). Catalysed by dihydroxy-acid dehydratase: ilvD (V1498_08420).
* Pantetheine => Pantetheine 4'-phosphate. ATP + Pantetheine <=> ADP + Pantetheine 4'-phosphate (R02971, EC 2.7.1.33). Catalysed by type II pantothenate kinase: coaW.
* N-((R)-Pantothenoyl)-L-cysteine => (R)-4'-Phosphopantothenoyl-L-cysteine. ATP + N-((R)-Pantothenoyl)-L-cysteine <=> ADP + (R)-4'-Phosphopantothenoyl-L-cysteine (R04391, EC 2.7.1.33). Catalysed by type II pantothenate kinase: coaW.

Modules complete in this genome:
* Valine/isoleucine biosynthesis, pyruvate => valine / 2-oxobutanoate => isoleucine (M00019)
* Pantothenate biosynthesis, valine/L-aspartate => pantothenate (M00119)
* Coenzyme A biosynthesis, pantothenate => CoA (M00120)
